Pathway: Nicotinate and nicotinamide metabolism - Neisseria leonii
KEGG pathway nln00760
Organism: Neisseria leonii (Prokaryotes > Bacteria > Betaproteobacteria > Neisseria)
The steps and any description are KEGG's general ones. This genome's genes are matched to them by orthology.
Only part of this genome's gene assignments is listed here.
Class: Metabolism > Metabolism of cofactors and vitamins

## Reactions
- Nicotinate D-ribonucleotide <=> Deamino-NAD+. ATP + Nicotinate D-ribonucleotide <=> Diphosphate + Deamino-NAD+ (R03005, EC 2.7.7.18). Catalysed by nicotinate-nucleotide adenylyltransferase: nadD (ORY85_08610).
- Deamino-NAD+ => NAD+. ATP + Deamino-NAD+ + Ammonia <=> AMP + Diphosphate + NAD+ (R00189, EC 6.3.1.5). Catalysed by NAD+ synthase: nadE (ORY85_01205).
- Nicotinate D-ribonucleotide <=> Nicotinate. Nicotinate D-ribonucleotide + Diphosphate + ADP + Orthophosphate <=> Nicotinate + 5-Phospho-alpha-D-ribose 1-diphosphate + ATP + H2O + H+ (R01724, EC 6.3.4.21). Catalysed by nicotinate phosphoribosyltransferase: pncB (ORY85_02490).
- Nicotinate D-ribonucleotide => Nicotinate D-ribonucleoside. Nicotinate D-ribonucleotide + H2O <=> Nicotinate D-ribonucleoside + Orthophosphate (R03346, EC 3.1.3.5). Catalysed by 5'/3'-nucleotidase: surE (ORY85_10550).
- Nicotinate D-ribonucleoside <=> Nicotinate. Nicotinate D-ribonucleoside + Orthophosphate <=> Nicotinate + alpha-D-Ribose 1-phosphate + H+ (R02295, EC 2.4.2.1). Catalysed by purine-nucleoside phosphorylase: deoD (ORY85_09580).
- Nicotinamide D-ribonucleotide <=> NAD+. ATP + Nicotinamide D-ribonucleotide <=> Diphosphate + NAD+ (R00137, EC 2.7.7.18). Catalysed by nicotinate-nucleotide adenylyltransferase: nadD.
- NAD+ <=> NADP+. NADPH + NAD+ + H+ <=> NADP+ + NADH + H+ (R13176, EC 7.1.1.1). Catalysed by proton-translocating NAD(P)+ transhydrogenase subunit beta: pntB (ORY85_02250).
- Nicotinamide D-ribonucleotide => Nicotinamide-beta-riboside. Nicotinamide D-ribonucleotide + H2O <=> Nicotinamide-beta-riboside + Orthophosphate (R02323, EC 3.1.3.5). Catalysed by 5'/3'-nucleotidase: surE.
- Nicotinamide-beta-riboside <=> Nicotinamide. Nicotinamide-beta-riboside + Orthophosphate <=> Nicotinamide + alpha-D-Ribose 1-phosphate (R02294, EC 2.4.2.1). Catalysed by purine-nucleoside phosphorylase: deoD.
